Exopolysaccharide biosynthesis - Micropruina glycogenica
KEGG pathway mgg00543
Organism: Micropruina glycogenica (Prokaryotes > Bacteria > Actinomycetota > Micropruina)
Projected from a reference pathway through KEGG orthologs, so not all of it need apply to this organism.
Class: Metabolism > Glycan biosynthesis and metabolism

[Genes]
  wecA (MPLG2_1152): Decaprenyl-phosphate N-acetylglucosaminephosphotransferase [K02851; EC 2.7.8.33, 2.7.8.35]
  cysE (MPLG2_2290): Serine acetyltransferase [K00640; EC 2.3.1.30]
  cysE (MPLG2_3533): serine acetyltransferase [K00640; EC 2.3.1.30]
  MPLG2_0106: Serine acetyltransferase [K00640; EC 2.3.1.30]
  MPLG2_2248: Glycosyl transferase family 2 [K16557; EC 2.4.-.-]
